A KEGG organism pathway
Organism: Allofrancisella frigidaquae (Prokaryotes > Bacteria > other Gammaproteobacteria > Allofrancisella)
The steps and any description are KEGG's general ones. This genome's genes are matched to them by orthology.
Only part of this genome's gene assignments is listed here.

Reactions
* Succinate + Quinone => Fumarate + Hydroquinone. Quinone + Succinate <=> Hydroquinone + Fumarate (R02164, EC 1.3.5.1). Catalysed by succinate dehydrogenase flavoprotein subunit: sdhA (E3E15_07605); succinate dehydrogenase iron-sulfur subunit: E3E15_07600; succinate dehydrogenase cytochrome b subunit: sdhC (E3E15_07615); succinate dehydrogenase membrane anchor subunit: sdhD (E3E15_07610).
* Ubiquinone + NADH + H+ => Ubiquinol + NAD+. Ubiquinone + NADH + H+ + 4 H+ <=> Ubiquinol + NAD+ + 4 H+ (R11945, EC 7.1.1.2). Catalysed by NADH-quinone oxidoreductase subunit A: E3E15_00680; NADH-quinone oxidoreductase subunit B: E3E15_00685; NADH-quinone oxidoreductase subunit C: E3E15_00690; NADH-quinone oxidoreductase subunit D: E3E15_00695; NADH-quinone oxidoreductase subunit E: E3E15_00700; NADH-quinone oxidoreductase subunit F: nuoF (E3E15_00705); NADH-quinone oxidoreductase subunit G: E3E15_00710; NADH-quinone oxidoreductase subunit H: nuoH (E3E15_00715); NADH-quinone oxidoreductase subunit I: nuoI (E3E15_00720); NADH-quinone oxidoreductase subunit J: E3E15_00725; NADH-quinone oxidoreductase subunit K: nuoK (E3E15_00730); NADH-quinone oxidoreductase subunit L: nuoL (E3E15_00735); NADH-quinone oxidoreductase subunit M: E3E15_00740; NADH-quinone oxidoreductase subunit N: E3E15_00745.

Other genes on the map
* E3E15_01065: cytochrome ubiquinol oxidase subunit I [K00425; EC 7.1.1.7]
* E3E15_07040: cytochrome BD oxidase subunit I [K00425; EC 7.1.1.7]
* E3E15_01060: cytochrome d ubiquinol oxidase subunit II [K00426; EC 7.1.1.7]
* cydB (E3E15_07045): cytochrome d ubiquinol oxidase subunit II [K00426; EC 7.1.1.7]
* E3E15_04220: inorganic diphosphatase [K01507; EC 3.6.1.1]
* atpB (E3E15_00825): F-type H+-transporting ATPase subunit a [K02108]
* E3E15_00845: F0F1 ATP synthase subunit alpha [K02111; EC 7.1.2.2, 7.2.2.1]
* atpD (E3E15_00855): F0F1 ATP synthase subunit beta [K02112; EC 7.1.2.2, 7.2.2.1]
* cyoE (E3E15_07540): protoheme IX farnesyltransferase [K02257; EC 2.5.1.141]
* cyoA (E3E15_07560): ubiquinol oxidase subunit II [K02297; EC 7.1.1.3]
* cyoB (E3E15_07555): cytochrome o ubiquinol oxidase subunit I [K02298; EC 7.1.1.3]
* cyoC (E3E15_07550): cytochrome o ubiquinol oxidase subunit III [K02299]
* cyoD (E3E15_07545): cytochrome o ubiquinol oxidase subunit IV [K02300]
* E3E15_01140: NAD(P)/FAD-dependent oxidoreductase [K03885; EC 1.6.5.9]
* ppk2 (E3E15_01485): polyphosphate kinase 2 [K22468; EC 2.7.4.34]

Name of this pathway: Oxidative phosphorylation - Allofrancisella frigidaquae
KEGG pathway afri00190
Class: Metabolism > Energy metabolism

Modules complete in this genome
* NADH:quinone oxidoreductase, prokaryotes (M00144)
* Succinate dehydrogenase, prokaryotes (M00149)
* Cytochrome o ubiquinol oxidase (M00417)
* F-type ATPase, prokaryotes and chloroplasts (M00157)
